Organism: Rattus norvegicus (translated from human by orthology)

Regulation collected from pathway and interaction resources:
- Prkca inhibits [this gene product] [BEL-Large-Corpus, PhosphoNetworks, PhosphoSite, SIGNOR, iPTMnet, phosphoELM; PMID 10101032, 15107581, 15328002, 15212693]
- A0A0G2K2A8 activates [this gene product] [CellTalkDB, Fantom5, HPMR, Wang, iTALK; PMID 32196115, 1768863]
- Camk2a inhibits [this gene product] [PhosphoPoint, PhosphoSite, SIGNOR, iPTMnet, phosphoELM; PMID 10101032, 15107581]
- Grk2 acts on [this gene product] [PhosphoPoint, PhosphoSite, iPTMnet, phosphoELM; PMID 10101032, 15107581]
- Prkg1 inhibits [this gene product] [PhosphoPoint, PhosphoSite, SIGNOR, iPTMnet, phosphoELM; PMID 10101032, 15107581]
- Il6 (Interleukin-6) acts on [this gene product] [CellTalkDB; PMID 32103204]
- Prkaca inhibits [this gene product] [PhosphoSite, SIGNOR, iPTMnet, phosphoELM; PMID 15328002]
- Signalling regulators without a cited paper, each acts on [this gene product]: Prkx [PhosphoSite, phosphoELM]
- A0A0G2JSI8 regulates transcription of [this gene product] [HTRIdb; PMID 20610535]
- A0A8I5ZY95 induces transcription of [this gene product] [ExTRI, TRRUST, DoRothEA confidence D; PMID 24535227]
- A6HJ62 induces transcription of [this gene product] [ExTRI, TRRUST, DoRothEA confidence D; PMID 24535227]
- Nr3c1 induces transcription of [this gene product] [ExTRI, NTNU.Curated, TRRUST, DoRothEA confidence D; PMID 24535227]
- Transcription factors without a cited paper, each regulates transcription of [this gene product]: Jun [ReMap, RegNetwork, TRED, DoRothEA confidence B]

Target: A6IBV0
Identifier: A6IBV0